Organism: Mus musculus (translated from human by orthology)

Regulation collected from pathway and interaction resources:
Ar (Androgen receptor) regulates transcription of [this gene product] [HTRIdb; PMID 20610535]
Binding partners, no direction known: Crp [InnateDB, SPIKE; PMID 19180241, 17581635]; [this gene product] [HINT, HPRD; PMID 17148457, 17897951, 7686157]; Ptx3 [HINT, InnateDB, IntAct, Lit-BM-17; PMID 19632990, 21490156]

Target: Fcn2
Identifier: O70497
Protein name: Ficolin-2